Organism: Brachypodium distachyon
Source: MapMan bin assignment (PLAZA 5.0)

Genes assigned to this bin (7):
LOC100827845, LOC100833188, LOC100833776, LOC100840925, LOC100843007, LOC100843887, LOC100846731

MapMan bin: Solute transport > channels > anion channel (QUAC/ALMT)
Identifier: 24.3.11
Parent bin: Solute transport > channels
